Phenylacetate degradation in Xenorhabdus japonica

Class: Aromatic compound metabolism. Proteins placed by automatic annotation (unreviewed entries).

Member: phenylacetate--CoA ligase (EC 6.2.1.30). Genes: SAMN05421579_12553 (A0A1I5CDQ8)
  2-phenylacetate + ATP + CoA = phenylacetyl-CoA + AMP + diphosphate [RHEA:20956]
